A KEGG organism pathway
Organism: Takifugu flavidus (sansaifugu) (Eukaryotes > Animals > Fishes > other Teleostei)
Genes are placed on KEGG's reference pathway by orthology. The organism may not use every step.

[Interactions and regulation (reference wiring, genes placed by orthology)]
- cdh31/130536803 [CDH1] activates ctnnb1/130517984 [CTNNB1].
- ctnnb1/130517984 [CTNNB1] is linked to ctnna2/ctnna1 and arhgap10 (relation type not given).
- arhgap10 activates actb2/actb1/130525969 [ACTB_G1].
- cbl/130538061 [CBL] ubiquitinates met.
- met phosphorylates gab1/130522816 [GAB1].
- gab1/130522816 [GAB1] activates pik3r1 group (pik3r1, pik3r3b, pik3r2, pik3cd, pik3cb, 130525966 [PIK3R1_2_3], 130528394 [PIK3R1_2_3], 130538567 [PIK3R1_2_3], 130522462 [PIK3CA_B_D], 130529351 [PIK3CA_B_D], 130539331 [PIK3CA_B_D]) and crkl/crk/130537799 [CRK].
- pik3r1 group activates cdc42l/130524047 [CDC42]/130530696 [CDC42].
- cdc42l/130524047 [CDC42]/130530696 [CDC42] activates 130536914 [WASL].
- 130536914 [WASL] activates arpc5b group (arpc5b, arpc4, arpc3, arpc1b, arpc1a, arpc2, zgc:101810, 130533601 [ACTR2], 130514318 [ACTR3], 130522914 [ACTR3], 130539311 [ARPC5], 130524683 [ARPC4], zgc:86896).
- arpc5b group activates actb2/actb1/130525969 [ACTB_G1].
- crkl/crk/130537799 [CRK] activates dock1.
- dock1 activates rac1a/130514924 [RAC1].
- rac1a/130514924 [RAC1] activates wasf1/wasf2.
- wasf1/wasf2 activates arpc5b group.
- src/130523882 [SRC] activates hcls1/130521525 [CTTN] and 130518720 [PTK2]/130532344 [PTK2].
- hcls1/130521525 [CTTN] activates dnm1a group (dnm1a, dnm3a, dnm3b, 130527140 [DNM2]).
- 130518720 [PTK2]/130532344 [PTK2] activates bcar1.
- bcar1 phosphorylates 130524326 [PXN]/130526057 [PXN].
- 130524326 [PXN]/130526057 [PXN] activates actb2/actb1/130525969 [ACTB_G1].
- fn1b/fn1a activates itga5 group (itga5, 130524285 [ITGA5], 130514064 [ITGB1], 130539555 [ITGB1]).
- itga5 group activates ilk/130534520 [ILK].
- ilk/130534520 [ILK] phosphorylates 130524326 [PXN]/130526057 [PXN].
- 130534728 [ARHGEF26] activates rhogd/rhogb.
- rhogd/rhogb activates elmo1/elmo2/elmo3.
- elmo1/elmo2/elmo3 activates dock1.
- rhoab group (rhoab, 130523844 [RHOA], 130524404 [RHOA], 130530615 [RHOA], 130530616 [RHOA]) activates actb2/actb1/130525969 [ACTB_G1].
- 130533655 [VCL]/130537141 [VCL] activates actb2/actb1/130525969 [ACTB_G1].

[Genes]
- 130522462: phosphatidylinositol 4,5-bisphosphate 3-kinase catalytic subunit alpha isoform-like isoform X1 [K00922; EC 2.7.1.153]
- 130529351: phosphatidylinositol 4,5-bisphosphate 3-kinase catalytic subunit alpha isoform-like isoform X1 [K00922; EC 2.7.1.153]
- pik3cd (130530098): phosphatidylinositol 4,5-bisphosphate 3-kinase catalytic subunit delta isoform isoform X1 [K00922; EC 2.7.1.153]
- pik3cb (130535429): LOW QUALITY PROTEIN: phosphatidylinositol 4,5-bisphosphate 3-kinase catalytic subunit beta isoform [K00922; EC 2.7.1.153]
- 130539331: phosphatidylinositol 4,5-bisphosphate 3-kinase catalytic subunit alpha isoform [K00922; EC 2.7.1.153]
- dnm1a (130517726): dynamin-1a isoform X1 [K01528; EC 3.6.5.5]
- dnm3a (130529119): dynamin 3a isoform X1 [K01528; EC 3.6.5.5]
- dnm3b (130538899): dynamin-3 [K01528; EC 3.6.5.5]
- 130517984: catenin beta 1 [K02105]
- ctnnb1 (130532195): catenin beta 1 [K02105]
- pik3r1 (130517020): phosphoinositide-3-kinase regulatory subunit alpha/beta/delta [K02649]
- 130525966: phosphoinositide-3-kinase regulatory subunit alpha/beta/delta [K02649]
- 130528394: phosphoinositide-3-kinase regulatory subunit alpha/beta/delta [K02649]
- pik3r3b (130528931): phosphoinositide-3-kinase regulatory subunit alpha/beta/delta [K02649]
- 130538567: phosphoinositide-3-kinase regulatory subunit alpha/beta/delta [K02649]
- pik3r2 (130539592): phosphoinositide-3-kinase regulatory subunit alpha/beta/delta [K02649]
- 130514924: ras-related C3 botulinum toxin substrate 1-like [K04392]
- rac1a (130529243): ras-related C3 botulinum toxin substrate 1 [K04392]
- 130524047: cell division control protein 42 homolog isoform X1 [K04393]
- 130530696: cell division control protein 42 homolog isoform X1 [K04393]
- cdc42l (130533045): cell division cycle 42, like [K04393]
- crkl (130519778): C-crk adapter molecule crk [K04438]
- crk (130534635): C-crk adapter molecule crk [K04438]
- 130537799: C-crk adapter molecule crk [K04438]
- 130523844: transforming protein RhoA [K04513]
- 130524404: rho-related GTP-binding protein RhoA-D-like isoform X1 [K04513]
- rhoab (130529563): rho-related GTP-binding protein RhoA-B [K04513]
- 130530615: rho-related GTP-binding protein RhoA-C-like [K04513]
- 130530616: rho-related GTP-binding protein RhoA-D [K04513]
- clta (130527939): clathrin light chain A isoform X1 [K04644]
- cltb (130531250): clathrin light chain B [K04645]
- cltcl1 (130526451): clathrin heavy chain 1 isoform X1 [K04646]
- 130534695: clathrin heavy chain 1-like isoform X1 [K04646]
- cltca (130537177): clathrin, heavy chain a (Hc) isoform X1 [K04646]
- cbl (130534686): E3 ubiquitin-protein ligase CBL [K04707; EC 2.3.2.27]
- 130538061: E3 ubiquitin-protein ligase CBL-like [K04707; EC 2.3.2.27]
- met (130536314): hepatocyte growth factor receptor [K05099; EC 2.7.10.1]
- cdh31 (130533542): B-cadherin isoform X1 [K05689]
- 130536803: cadherin-1-like [K05689]
- ctnna2 (130527406): catenin alpha [K05691]
- ctnna1 (130531052): catenin alpha [K05691]
- actb2 (130514712): actin, cytoplasmic 2 [K05692]
- 130525969: actin, cytoplasmic 3 [K05692]
- actb1 (130526869): actin, cytoplasmic 1 [K05692]
- 130533655: vinculin-like isoform X1 [K05700]
- 130537141: vinculin [K05700]
- 130523882: proto-oncogene tyrosine-protein kinase Src-like isoform X1 [K05704; EC 2.7.10.2]
- src (130530521): proto-oncogene tyrosine-protein kinase Src isoform X1 [K05704; EC 2.7.10.2]
- fn1b (130516662): fibronectin 1b isoform X1 [K05717]
- fn1a (130528320): fibronectin 1a [K05717]
- 130514064: integrin beta-1-like isoform X1 [K05719]
- 130539555: integrin beta-1-like [K05719]
- 130518720: focal adhesion kinase 1-like isoform X1 [K05725; EC 2.7.10.2]
- 130532344: focal adhesion kinase 1-like isoform X1 [K05725; EC 2.7.10.2]
- bcar1 (130536031): breast cancer anti-estrogen resistance 1 [K05726]
- wasf2 (130518382): WAS protein family, member 2 [K05748]
- wasf1 (130515746): WAS protein family, member 1 [K05753]
- arpc5b (130528453): actin-related protein 2/3 complex subunit 5b [K05754]
- 130539311: actin related protein 2/3 complex, subunit 5 [K05754]
- arpc4 (130524671): actin-related protein 2/3 complex subunit 4 [K05755]
- 130524683: actin related protein 2/3 complex, subunit 4 [K05755]
- arpc3 (130517499): actin-related protein 2/3 complex subunit 3 [K05756]
- zgc:86896 (130515587): actin-related protein 2/3 complex subunit 1A-A [K05757]
- arpc1b (130526868): actin-related protein 2/3 complex subunit 1B [K05757]
- arpc1a (130526870): actin-related protein 2/3 complex subunit 1A [K05757]
- arpc2 (130522319): actin-related protein 2/3 complex subunit 2 [K05758]
- 130524326: mucin-2-like isoform X1 [K05760]
- 130526057: paxillin-like isoform X1 [K05760]
- hcls1 (130519125): src substrate protein p85-like [K06106]
- 130521525: cortactin [K06106]
- 130534520: integrin-linked protein kinase [K06272; EC 2.7.11.1]
- ilk (130537406): integrin-linked protein kinase [K06272; EC 2.7.11.1]
- cav1 (130536310): caveolin 1 [K06278]
- shc1 (130532015): SHC-transforming protein 1 [K06279]
- 130524285: integrin alpha-5-like [K06484]
- itga5 (130529792): integrin alpha-5 [K06484]
- rhogd (130531355): ras homolog gene family, member Gd [K07863]
- rhogb (130537043): ras homolog family member Gb [K07863]
- 130522816: GRB2-associated-binding protein 1-like isoform X1 [K09593]
- gab1 (130528079): GRB2-associated-binding protein 1 isoform X1 [K09593]
- elmo1 (130517933): engulfment and cell motility protein 1 [K12366]
- cav4a (130524619): caveolin 2 [K12958]
- cav2 (130536311): caveolin 2 [K12958]
- cav3 (130524483): caveolin 3 [K12959]
- dock1 (130524791): dedicator of cytokinesis protein 1 [K13708]
- mad2l2 (130530338): mitotic spindle assembly checkpoint protein MAD2B [K13728]
- arhgap10 (130527781): Rho GTPase-activating protein 10 [K13736]
- cd2ap (130516447): CD2-associated protein isoform X1 [K13738]
- 130534728: Rho guanine nucleotide exchange factor 26 [K13744]
- 130514680: neuronal-specific septin-3-like isoform X1 [K16938]
- septin12 (130522450): uncharacterized protein septin12 isoform X1 [K16938]
- septin9b (130526733): septin 9b isoform X1 [K16938]
- septin3 (130527168): neuronal-specific septin-3 [K16938]
- 130530844: septin-8-A-like isoform X1 [K16939]
- septin6 (130531215): septin-6 isoform X1 [K16939]
- septin8a (130537256): septin-8-A isoform X1 [K16939]
- zgc:63587 (130526097): septin-2 [K16942]
- septin2 (130538927): septin-2 isoform X1 [K16942]
- zgc:101810 (130522700): actin-related protein 2 [K17260]
- 130533601: actin-related protein 2-B [K17260]
- shc2 (130528532): SHC-transforming protein 2 [K17447]
- shc3 (130517765): SHC-transforming protein 3 [K17448]
- 130516637: SHC-transforming protein 4 [K17449]
- 130514318: actin-related protein 3-like isoform X1 [K18584]
- 130522914: actin-related protein 3 [K18584]
- elmo2 (130523744): engulfment and cell motility protein 2 [K18985]
- elmo3 (130536399): engulfment and cell motility protein 3 [K19241]
- 130527140: dynamin-2-like isoform X1 [K23484; EC 3.6.5.5]
- 130536914: actin nucleation-promoting factor WASL-like isoform X1 [K23612]

This pathway is Bacterial invasion of epithelial cells - Takifugu flavidus (sansaifugu).
KEGG pathway tfs05100
Class: Human Diseases > Infectious disease: bacterial
